MapMan bin: Protein translocation > endoplasmic reticulum > co-translational insertion system > accessory component Sec62
Species: Hordeum vulgare
Database: MapMan bin assignment (PLAZA 5.0)
Identifier: 23.3.1.4
Parent bin: Protein translocation > endoplasmic reticulum > co-translational insertion system

Genes assigned to this bin (1):
- Horvu_MOREX_6H01G296800
